Glycerolipid metabolism - Thermoanaerobacter pseudethanolicus
KEGG pathway tpd00561
Organism: Thermoanaerobacter pseudethanolicus (Prokaryotes > Bacteria > Clostridia > Thermoanaerobacter)
Projected from a reference pathway through KEGG orthologs, so not all of it need apply to this organism.
Class: Metabolism > Lipid metabolism

Reactions:
* 1-Acyl-sn-glycerol 3-phosphate => Phosphatidate. Phosphatidate + CoA <=> 1-Acyl-sn-glycerol 3-phosphate + Acyl-CoA (R02241, EC 2.3.1.51). Catalysed by 1-acyl-sn-glycerol-3-phosphate acyltransferase: Teth39_0470, Teth39_1168.
* Glycerol => sn-Glycerol 3-phosphate. ATP + Glycerol <=> ADP + sn-Glycerol 3-phosphate (R00847, EC 2.7.1.30). Catalysed by glycerol kinase: Teth39_0536.
* Acyl phosphate + sn-Glycerol 3-phosphate => 1-Acyl-sn-glycerol 3-phosphate. Acyl phosphate + sn-Glycerol 3-phosphate <=> 1-Acyl-sn-glycerol 3-phosphate + Orthophosphate (R12241, EC 2.3.1.275). Catalysed by acyl phosphate:glycerol-3-phosphate acyltransferase: Teth39_0708, Teth39_0840.
* 1,2-Diacyl-sn-glycerol => Phosphatidate. ATP + 1,2-Diacyl-sn-glycerol <=> ADP + Phosphatidate (R02240, EC 2.7.1.107). Catalysed by diacylglycerol kinase (ATP): Teth39_1366.
* Digalactosyl-diacylglycerol => 1,2-Diacyl-3-beta-D-galactosyl-sn-glycerol. Digalactosyl-diacylglycerol + H2O <=> 1,2-Diacyl-3-beta-D-galactosyl-sn-glycerol + D-Galactose (R04470, EC 3.2.1.22). Catalysed by alpha-galactosidase: Teth39_0610.
* Glycerone => Glycerone phosphate. Phosphoenolpyruvate + Glycerone <=> Pyruvate + Glycerone phosphate (R01012, EC 2.7.1.121). Catalysed by phosphoenolpyruvate---glycerone phosphotransferase subunit DhaK: Teth39_0542; phosphoenolpyruvate---glycerone phosphotransferase subunit DhaL: Teth39_0543; phosphoenolpyruvate---glycerone phosphotransferase subunit DhaM: Teth39_0544.
* Acyl-[acyl-carrier protein] => Acyl phosphate. Acyl-[acyl-carrier protein] + Orthophosphate <=> Acyl phosphate + Acyl-carrier protein (R12240, EC 2.3.1.274). Catalysed by phosphate acyltransferase: Teth39_1291.
